Organism: Manihot esculenta
Source: MapMan bin assignment (MapMan store resource 540)

Genes assigned to this bin (8):
- LOC110609284 (polyadenylate-binding protein 3)
- LOC110613098 (polyadenylate-binding protein 4-like)
- LOC110626390 (polyadenylate-binding protein 4-like)
- LOC110629828 (polyadenylate-binding protein 2)
- LOC110628146 (polyadenylate-binding protein 2)
- LOC110624205 (polyadenylate-binding protein 2)
- LOC110619158 (polyadenylate-binding protein 8)
- LOC110621211 (polyadenylate-binding protein 7)

MapMan bin: Protein biosynthesis > translation initiation > mRNA loading > mRNA poly-A-tail binding factor (PABP)
Identifier: 17.3.2.5
Parent bin: Protein biosynthesis > translation initiation > mRNA loading
